Gut microbiome atlas model msp_1008: Arginine and proline metabolism
Organism: unclassified ML615J-28 Tenericutes (metagenomic species pangenome msp_1008)
9 reactions.
The model file names no subsystems; reactions are grouped by the subsystem or pathway that their identifiers have in BiGG, VMH, KEGG or MetaCyc, so a group may be only a fragment of its pathway.

reaction | equation | compartment | EC | gene rule | PMID
L-Arginine carboxy-lyase | L-Arginine + H+ -> CO2 + Agmatine | cytosol | 4.1.1.19 | - | -
Agmatine amidinohydrolase | H2O + Agmatine -> Urea + Putrescine | cytosol | 3.5.3.11 | - | -
putrescine:2-oxoglutarate aminotransferase | 2-Oxoglutarate + Putrescine <-> L-Glutamate + 4-Aminobutanal | cytosol | 2.6.1.29, 2.6.1.82 | - | -
Agmatine iminohydrolase | H2O + Agmatine -> NH3 + N-Carbamoylputrescine | cytosol | 3.5.3.12 | - | -
N-Carbamoylputrescine amidohydrolase | H2O + 2 H+ + N-Carbamoylputrescine -> CO2 + NH3 + Putrescine | cytosol | 3.5.1.53 | - | -
Carbamoyl-phosphate:L-ornithine carbamoyltransferase | Ornithine + Carbamoylphosphate -> Phosphate + 2 H+ + Citrulline | cytosol | 2.1.3.3 | - | -
L-Glutamate-5-semialdehyde:NADP+ 5-oxidoreductase (phosphorylationg) | NADP + Phosphate + L-Glutamate5-semialdehyde <-> NADPH + L-Glutamyl 5-phosphate | cytosol | 1.2.1.41 | - | -
N-Acetyl-L-glutamate-5-semialdehyde:NADP+ 5-oxidoreductase | NADP + Phosphate + 2-Acetamido-5-oxopentanoate <-> NADPH + n-acetylglutamyl-phosphate | cytosol | 1.2.1.38 | - | -
rxn05124 | H2O + O2 + gamma-L-Glutamylputrescine -> NH3 + H2O2 + gamma-glutamyl-gamma-butyraldehyde | cytosol | 1.4.3.- | - | -